MapMan bin: Coenzyme metabolism > iron-sulfur cluster assembly machinery > mitochondrial ISC system > assembly phase > scaffold protein (ISU)
Species: Tripterygium wilfordii
Database: MapMan bin assignment (PLAZA 5.0)
Identifier: 7.11.2.1.2
Parent bin: Coenzyme metabolism > iron-sulfur cluster assembly machinery > mitochondrial ISC system > assembly phase

Genes assigned to this bin (2):
- TWI75G1893
- TWI23G0235
